Serotonin biosynthesis in Calidris pygmaea

Class: Aromatic compound metabolism. Proteins placed by automatic annotation (unreviewed entries).

Sub-pathway: serotonin from L-tryptophan
Step 1 of 2: tryptophan 5-monooxygenase (EC 1.14.16.4). Genes: ENSCPGG00000001856.1 (A0A8C3J4S3), ENSCPGG00000002771.1 (A0A8C3J7J6)
  (6R)-L-erythro-5,6,7,8-tetrahydrobiopterin + L-tryptophan + O2 = 5-hydroxy-L-tryptophan + (4aS,6R)-4a-hydroxy-L-erythro-5,6,7,8-tetrahydrobiopterin [RHEA:16709]
